Pentose phosphate pathway in Cochleicola gelatinilyticus

Class: Carbohydrate degradation. Proteins placed by automatic annotation (unreviewed entries).

Sub-pathway: D-glyceraldehyde 3-phosphate and beta-D-fructose 6-phosphate from D-ribose 5-phosphate and D-xylulose 5-phosphate (non-oxidative stage)
Step 2 of 3: transaldolase (EC 2.2.1.2). Genes: tal (ULVI_08185, A0A167HFQ7)
  D-sedoheptulose 7-phosphate + D-glyceraldehyde 3-phosphate = D-erythrose 4-phosphate + beta-D-fructose 6-phosphate [RHEA:17053]
